A KEGG organism pathway
Organism: Flavobacterium bizetiae (Prokaryotes > Bacteria > Bacteroidota > Flavobacterium)
Genes are placed on KEGG's reference pathway by orthology. The organism may not use every step.

## Reaction sequence 1
1) D-Fructose 6-phosphate <=> D-Mannose 6-phosphate. D-Mannose 6-phosphate <=> D-Fructose 6-phosphate (R00772, EC 5.3.1.8). Catalysed by mannose-6-phosphate isomerase: L0669_01385.
2) D-Mannose 6-phosphate <=> D-Mannose 1-phosphate (R01818, EC 5.4.2.8). Catalysed by phosphomannomutase: glmM (L0669_19975).
3) D-Mannose 1-phosphate <=> GDP-mannose. GTP + D-Mannose 1-phosphate <=> Diphosphate + GDP-mannose (R00885, EC 2.7.7.13). Catalysed by mannose-1-phosphate guanylyltransferase: L0669_01780.

## Reaction sequence 2
1) alpha-D-Galactose => alpha-D-Galactose 1-phosphate. ATP + alpha-D-Galactose <=> ADP + alpha-D-Galactose 1-phosphate (R01092, EC 2.7.1.6). Catalysed by galactokinase: galK (L0669_05700), L0669_12190.
2) alpha-D-Galactose 1-phosphate <=> UDP-alpha-D-galactose. UDP-glucose + alpha-D-Galactose 1-phosphate <=> D-Glucose 1-phosphate + UDP-alpha-D-galactose (R00955, EC 2.7.7.12). Catalysed by UDPglucose--hexose-1-phosphate uridylyltransferase: L0669_05695.

## Reaction sequence 3 (genes listed for only part of it)
1) D-Fructose 6-phosphate => D-Glucosamine 6-phosphate. L-Glutamine + D-Fructose 6-phosphate <=> L-Glutamate + D-Glucosamine 6-phosphate (R00768, EC 2.6.1.16). Catalysed by glutamine---fructose-6-phosphate transaminase (isomerizing): glmS (L0669_04240).
2) D-Glucosamine 6-phosphate <=> alpha-D-Glucosamine 1-phosphate. Reaction R02060. No gene is listed for this step.
3) alpha-D-Glucosamine 1-phosphate => N-Acetyl-alpha-D-glucosamine 1-phosphate. Acetyl-CoA + alpha-D-Glucosamine 1-phosphate <=> CoA + N-Acetyl-alpha-D-glucosamine 1-phosphate (R05332, EC 2.3.1.157). Catalysed by bifunctional UDP-N-acetylglucosamine pyrophosphorylase / glucosamine-1-phosphate N-acetyltransferase: L0669_04410.
4) N-Acetyl-alpha-D-glucosamine 1-phosphate => UDP-N-acetyl-alpha-D-glucosamine. UTP + N-Acetyl-alpha-D-glucosamine 1-phosphate <=> Diphosphate + UDP-N-acetyl-alpha-D-glucosamine (R00416, EC 2.7.7.23). Catalysed by bifunctional UDP-N-acetylglucosamine pyrophosphorylase / glucosamine-1-phosphate N-acetyltransferase: L0669_04410.
5) UDP-N-acetyl-alpha-D-glucosamine => UDP-N-acetyl-3-(1-carboxyvinyl)-D-glucosamine. Phosphoenolpyruvate + UDP-N-acetyl-alpha-D-glucosamine <=> UDP-N-acetyl-3-(1-carboxyvinyl)-D-glucosamine + Orthophosphate (R00660, EC 2.5.1.7). Catalysed by UDP-N-acetylglucosamine 1-carboxyvinyltransferase: murA (L0669_00760).
6) UDP-N-acetyl-3-(1-carboxyvinyl)-D-glucosamine => UDP-N-acetylmuramate. UDP-N-acetylmuramate + NAD+ <=> UDP-N-acetyl-3-(1-carboxyvinyl)-D-glucosamine + NADH + H+ (R03191, EC 1.3.1.98). Catalysed by UDP-N-acetylmuramate dehydrogenase: murB (L0669_01150). Alternatively: UDP-N-acetylmuramate + NADP+ <=> UDP-N-acetyl-3-(1-carboxyvinyl)-D-glucosamine + NADPH + H+ (R03192, EC 1.3.1.98). Catalysed by UDP-N-acetylmuramate dehydrogenase: murB.

## Reaction sequence 4 (genes listed for only part of it)
1) alpha-D-Glucose => alpha-D-Glucose 6-phosphate. ATP + alpha-D-Glucose <=> ADP + alpha-D-Glucose 6-phosphate (R01786, EC 2.7.1.2). Catalysed by glucokinase: L0669_15790.
2) alpha-D-Glucose 6-phosphate <=> D-Glucose 1-phosphate. D-Glucose 1-phosphate <=> alpha-D-Glucose 6-phosphate (R00959, EC 5.4.2.2). Catalysed by phosphoglucomutase: L0669_00655.
3) D-Glucose 1-phosphate <=> UDP-glucose. Reaction R00289. No gene is listed for this step.

## Further reactions
- 1,6-Anhydro-N-acetyl-beta-muramate => N-Acetylmuramic acid 6-phosphate. ATP + 1,6-Anhydro-N-acetyl-beta-muramate + H2O <=> ADP + N-Acetylmuramic acid 6-phosphate (R12755, EC 2.7.1.170). Catalysed by anhydro-N-acetylmuramic acid kinase: L0669_22120.
- UDP-glucose => UDP-glucuronate. UDP-glucose + H2O + 2 NAD+ <=> UDP-glucuronate + 2 NADH + 2 H+ (R00286, EC 1.1.1.22). Catalysed by UDPglucose 6-dehydrogenase: L0669_01800.
- UDP-glucose <=> UDP-alpha-D-galactose (R00291, EC 5.1.3.2). Catalysed by UDP-glucose 4-epimerase: galE (L0669_08965).
- D-Glucosamine 6-phosphate => D-Fructose 6-phosphate. D-Glucosamine 6-phosphate + H2O <=> D-Fructose 6-phosphate + Ammonia (R00765, EC 3.5.99.6). Catalysed by glucosamine-6-phosphate deaminase: nagB (L0669_12205), nagB (L0669_15760), nagB (L0669_20305), nagB (L0669_22080), nagB (L0669_22275).
- UDP-N-acetyl-alpha-D-glucosamine <=> UDP-N-acetyl-D-galactosamine (R00418, EC 5.1.3.7). Catalysed by UDP-N-acetylglucosamine/UDP-N-acetyl-alpha-D-glucosaminouronate 4-epimerase: L0669_01805.
- UDP-N-acetyl-alpha-D-glucosamine <=> UDP-N-acetyl-D-mannosamine (R00420, EC 5.1.3.14). Catalysed by UDP-N-acetylglucosamine 2-epimerase (non-hydrolysing): wecB (L0669_05295).
- N-Acetyl-D-glucosamine <=> N-Acetyl-D-mannosamine (R01207, EC 5.1.3.8). Catalysed by N-acylglucosamine 2-epimerase: L0669_22255.
- N-Acetyl-D-glucosamine 6-phosphate => D-Glucosamine 6-phosphate. N-Acetyl-D-glucosamine 6-phosphate + H2O <=> D-Glucosamine 6-phosphate + Acetate (R02059, EC 3.5.1.25). Catalysed by N-acetylglucosamine-6-phosphate deacetylase: nagA (L0669_22265).
- Chitobiose => N-Acetyl-D-glucosamine. Chitobiose + H2O <=> 2 N-Acetyl-D-glucosamine (R00022, EC 3.2.1.52). Catalysed by beta-N-acetylhexosaminidase: L0669_10770; hexosaminidase: L0669_03380, L0669_20300, L0669_22055.
- N-Acetylmuramic acid 6-phosphate <=> N-Acetyl-D-glucosamine 6-phosphate. (R)-Lactate + N-Acetyl-D-glucosamine 6-phosphate <=> N-Acetylmuramic acid 6-phosphate + H2O (R08555, EC 4.2.1.126). Catalysed by N-acetylmuramic acid 6-phosphate etherase: murQ (L0669_12885), murQ (L0669_22105).
- alpha-D-Glucose 6-phosphate <=> beta-D-Fructose 6-phosphate (R02740, EC 5.3.1.9). Catalysed by glucose-6-phosphate isomerase: pgi (L0669_03725).
- alpha-D-Glucose 6-phosphate <=> D-Fructose 6-phosphate (R13199, EC 5.3.1.9). Catalysed by glucose-6-phosphate isomerase: pgi.
- D-Glucose 1-phosphate <=> ADP-glucose. ATP + D-Glucose 1-phosphate <=> Diphosphate + ADP-glucose (R00948, EC 2.7.7.27). Catalysed by glucose-1-phosphate adenylyltransferase: L0669_17390.
- D-Glucose 1-phosphate => dTDP-glucose. dTTP + D-Glucose 1-phosphate <=> Diphosphate + dTDP-glucose (R02328, EC 2.7.7.24). Catalysed by glucose-1-phosphate thymidylyltransferase: rfbA (L0669_01645), L0669_05430, L0669_12195.
- 1,4-beta-D-Xylan => D-Xylose. D-Xylose + 1,4-beta-D-Xylan <=> 1,4-beta-D-Xylan + H2O (R01433, EC 3.2.1.37). Catalysed by xylan 1,4-beta-xylosidase: L0669_03945, L0669_10605.
- Arabinan => L-Arabinose. Arabinan + H2O <=> Arabinan + L-Arabinose (R01762, EC 3.2.1.55). Catalysed by alpha-L-arabinofuranosidase: L0669_05740.
- D-Fructose => D-Fructose 6-phosphate. ATP + D-Fructose <=> ADP + D-Fructose 6-phosphate (R00760, EC 2.7.1.4). Catalysed by fructokinase: L0669_18795.

## Compounds on the reference map, across all species
UDP-glucose; D-Glucose; UDP-N-acetyl-alpha-D-glucosamine; UDP-alpha-D-galactose; D-Fructose 6-phosphate; D-Fructose; GDP-mannose; D-Glucose 1-phosphate; CMP-N-acetylneuraminate; N-Acetyl-D-glucosamine; D-Mannose; UDP-glucuronate; D-Xylose; UDP-D-xylose; D-Glucuronate; UDP-N-acetyl-D-galactosamine; D-Arabinose; L-Arabinose; alpha-D-Glucose; N-Acetylneuraminate; D-Mannose 6-phosphate; GDP-L-fucose; D-Glucosamine; D-Galacturonate; D-Glucosamine 6-phosphate; N-Acetyl-D-glucosamine 6-phosphate; GDP-glucose; alpha-D-Galactose 1-phosphate; Chitin; ADP-glucose; CDP-glucose; UDP-D-galacturonate; D-Mannose 1-phosphate; N-Acetyl-D-mannosamine; alpha-D-Glucose 6-phosphate; Pectin; Chitosan; UDP-L-arabinose; GDP-D-mannuronate; alpha-D-Galactose; Ferricytochrome b5; Ferrocytochrome b5; L-Fucose; UDP-N-acetylmuramate; N-Acetyl-D-galactosamine; UDP-N-acetyl-D-mannosamine; CDP-4-dehydro-6-deoxy-D-glucose; GDP-4-dehydro-6-deoxy-D-mannose; UDP-apiose; Chitobiose; CDP-abequose; UDP-L-rhamnose; GDP-L-galactose; 1,4-beta-D-Xylan; Arabinan; N-Acetylmuramate; GDP-6-deoxy-D-talose; L-Fucose 1-phosphate; GDP-6-deoxy-D-mannose; N-Glycoloyl-neuraminate; CDP-3,6-dideoxy-D-glucose; CDP-3,6-dideoxy-D-mannose; CMP-N-glycoloylneuraminate; UDP-alpha-D-galactofuranose; beta-L-Arabinose 1-phosphate; 1-Phospho-alpha-D-galacturonate; UDP-4-dehydro-6-deoxy-D-glucose; N-Acetyl-D-mannosamine 6-phosphate; CDP-4-dehydro-3,6-dideoxy-D-glucose; N-Acetyl-alpha-D-glucosamine 1-phosphate; UDP-N-acetyl-2-amino-2-deoxy-D-glucuronate; UDP-2-acetamido-4-dehydro-2,6-dideoxyglucose; UDP-2-acetamido-4-amino-2,4,6-trideoxy-alpha-D-glucose; UDP-N-acetyl-3-(1-carboxyvinyl)-D-glucosamine; D-Glucuronate 1-phosphate; D-Glucosaminide; alpha-D-Glucosamine 1-phosphate; UDP-N-acetyl-D-mannosaminouronate; N-Acetylneuraminate 9-phosphate; D-Galactosamine 6-phosphate; UDP-6-sulfoquinovose; UDP-N-acetyl-D-galactosaminuronic acid; GDP-L-gulose; UDP-L-Ara4N; UDP-L-Ara4FN; UDP-L-Ara4O; Undecaprenyl phosphate alpha-L-Ara4FN; Undecaprenyl phosphate alpha-L-Ara4N; alpha-D-Arabinopyranose 1-phosphate; N-Acetylmuramic acid 6-phosphate; GDP-D-arabinopyranose; CDP-4-dehydro-3,6-dideoxy-D-glucose epimer; CDP-ascarylose; UDP-4-keto-rhamnose; N-Acetyl-alpha-D-galactosamine 1-phosphate; UDP-L-arabinofuranose; UDP-2,3-diacetamido-2,3-dideoxy-alpha-D-glucuronate; UDP-2,3-diacetamido-2,3-dideoxy-alpha-D-mannuronate; 1,6-Anhydro-N-acetyl-beta-muramate; UDP-2-acetamido-2,6-dideoxy-beta-L-arabino-hexos-4-ulose; UDP-4-amino-4,6-dideoxy-N-acetyl-beta-L-altrosamine; UDP-2,4-bis(acetamido)-2,4,6-trideoxy-beta-L-altropyranose; 2,4-Bis(acetamido)-2,4,6-trideoxy-beta-L-altropyranose; Pseudaminic acid; CMP-pseudaminic acid; UDP-N,N'-diacetylbacillosamine; UDP-2-acetamido-3-amino-2,3-dideoxy-alpha-D-glucuronate; UDP-2-acetamido-2-deoxy-alpha-D-ribo-hex-3-uluronate; N,N'-Diacetyllegionaminate; CMP-N,N'-diacetyllegionaminate; 2,4-Diacetamido-2,4,6-trideoxy-D-mannopyranose; GDP-4-amino-4,6-dideoxy-alpha-D-mannose; GDP-4-acetamido-4,6-dideoxy-alpha-D-mannose; 3-Deoxy-D-glycero-D-galacto-non-2-ulopyranosonate; N-Acetylmuramic acid alpha-1-phosphate; 3-Deoxy-D-glycero-D-galacto-non-2-ulopyranosonate 9-phosphate; CMP-3-deoxy-D-glycero-D-galacto-non-2-ulopyranosonate; alpha-D-Galactosamine 1-phosphate; UDP-N-acetyl-alpha-D-xylosamine

The pathway described above: Amino sugar and nucleotide sugar metabolism - Flavobacterium bizetiae
KEGG pathway fbi00520
Class: Metabolism > Carbohydrate metabolism

## Modules complete in this genome
- UDP-Gal biosynthesis, Gal => UDP-Gal (M00554)
- GDP-Man biosynthesis, Fru-6P => GDP-Man (M01000)

## Related pathways
- Glycolysis / Gluconeogenesis; Pentose and glucuronate interconversions; Fructose and mannose metabolism; Galactose metabolism; Ascorbate and aldarate metabolism; Starch and sucrose metabolism; Polyketide sugar unit biosynthesis; Acarbose and validamycin biosynthesis; Lipopolysaccharide biosynthesis; Peptidoglycan biosynthesis
